Organism: Marinobacter panjinensis. Proteins placed by automatic annotation (unreviewed entries).

Sub-pathway: CoA from (R)-pantothenate
Step 1 of 5: pantothenate kinase (EC 2.7.1.33). Genes: coaX (FDP08_20195, A0A4U6QRM2)
  (R)-pantothenate + ATP = (R)-4'-phosphopantothenate + ADP + H(+) [RHEA:16373]
Step 3 of 5: phosphopantothenoylcysteine decarboxylase (EC 4.1.1.36); phosphopantothenate--cysteine ligase (CTP) (EC 6.3.2.5). Genes: coaBC (FDP08_10825, A0A4U6R893)
  N-[(R)-4-phosphopantothenoyl]-L-cysteine + H(+) = (R)-4'-phosphopantetheine + CO2 [RHEA:16793]
  (R)-4'-phosphopantothenate + L-cysteine + CTP = N-[(R)-4-phosphopantothenoyl]-L-cysteine + CMP + diphosphate + H(+) [RHEA:19397]
Step 4 of 5: pantetheine-phosphate adenylyltransferase (EC 2.7.7.3). Genes: coaD (FDP08_10910, A0A4U6R4E5)
  (R)-4'-phosphopantetheine + ATP + H(+) = 3'-dephospho-CoA + diphosphate [RHEA:19801]
Step 5 of 5: dephospho-CoA kinase (EC 2.7.1.24). Genes: coaE (FDP08_06010, A0A4U6R2N3)
  3'-dephospho-CoA + ATP = ADP + CoA + H(+) [RHEA:18245]

Pathway: coenzyme A biosynthesis (cofactor biosynthesis) in Marinobacter panjinensis.
